Amino acids and related molecules in Desulfitobacterium dehalogenans ATCC 51507
Subsystem of EMBL GEMs Desulfitobacterium dehalogenans ATCC 51507, a genome-scale metabolic model of Desulfitobacterium dehalogenans ATCC 51507. It holds 15 reactions and 12 genes.
The model file names no subsystems; reactions are grouped by the subsystem or pathway that their identifiers have in BiGG, VMH, KEGG or MetaCyc, so a group may be only a fragment of its pathway.

1. Arginase, EC 3.5.3.1
   L-Arginine + H2O => Urea + L Ornithine  (cytosol)
   Genes: WP_014792573.1

2. Ornithine carbamoyltransferase, EC 2.1.3.3
   Carbamoyl phosphate + L Ornithine <=> L-Citrulline + H+ + Phosphate  (cytosol)
   Genes: WP_014792604.1

3. Ornithine transacetylase, EC 2.3.1.35
   N2-Acetyl-L-ornithine + L-Glutamate <=> N-Acetyl-L-glutamate + L Ornithine  (cytosol)
   Genes: WP_014792583.1

4. D alanyl aminopeptidase, EC 3.4.13.22
   D-Alanyl-D-alanine + H2O => 2 D-Alanine  (extracellular space)
   Genes: WP_014793578.1

5. Dihydroxy acid dehydratase  2 3 dihydroxy 3 methylpentanoate
   (R)-2,3-Dihydroxy-3-methylpentanoate => H2O + R 2 Oxo 3 methylpentanoate  (cytosol)
   Genes: WP_014793847.1

6. Isoleucine dehydrogenase, EC 1.4.1.20, 1.4.1.9
   H2O + L-Isoleucine + NAD+ <=> H+ + NADH + Ammonium + R 2 Oxo 3 methylpentanoate  (cytosol)

7. Imidazole glycerol 3 phosphate synthase, EC 2.4.2.-, 4.1.3.-, 4.3.2.
   L-Glutamine + 5-[(5-phospho-1-deoxyribulos-1-ylamino)methylideneamino]-1-(5-phosphoribosyl)imidazole-4-carboxamide => 5-Amino-1-(5-Phospho-D-ribosyl)imidazole-4-carboxamide + D-erythro-1-(Imidazol-4-yl)glycerol 3-phosphate + L-Glutamate + 2 H+  (cytosol)
   Genes: WP_014793311.1

8. Histidinol phosphate transaminase, EC 2.6.1.9
   L-Glutamate + 3-(Imidazol-4-yl)-2-oxopropyl phosphate => 2-Oxoglutarate + H+ + L-Histidinol phosphate  (cytosol)
   Genes: WP_014793307.1 or WP_014793309.1

9. Methylmalonate semialdehyde dehydrogenase  acylating
   CoA + NAD+ + S Methylmalonate semialdehyde => CO2 + NADH + Propanoyl-CoA  (cytosol)

10. Phosphoribosyl AMP cyclohydrolase, EC 3.5.4.19
   H+ + H2O + 1-(5-Phosphoribosyl)-AMP => 1-(5-Phosphoribosyl)-5-[(5-phosphoribosylamino)methylideneamino]imidazole-4-carboxamide  (cytosol)
   Genes: WP_014793312.1

11. O succinylhomoserine lyase  methanethiol, EC 4.2.99.9
   O-Succinyl-L-homoserine + Methanethiol => H+ + L-Methionine + Succinate  (cytosol)

12. L methionine S oxide reductase  H2O2
   Hydrogen peroxide + L-Methionine => H2O + L Methionine S oxide  (cytosol)
   Genes: WP_014793960.1

13. L methionine S oxide reductase  trdrd, EC 1.8.4.13, 1.8.4.14
   Reduced thioredoxin + L Methionine S oxide => H2O + L-Methionine + Oxidized thioredoxin  (cytosol)
   Genes: WP_014793960.1

14. Tryptophanase  L cysteine, EC 4.4.1.1, 4.4.1.28, 4.4.1.8
   L-Cysteine + H2O => H+ + Hydrogen sulfide + Ammonium + Pyruvate  (cytosol)
   Genes: WP_014793219.1

15. 2 keto 4 methylthiobutyrate transamination
   L-Aspartate + 2-keto-4-methylthiobutyrate => L-Methionine + Oxaloacetate  (cytosol)
   Genes: WP_014794380.1

Genes: WP_014792573.1, WP_014793578.1, WP_014793847.1, WP_014793307.1, WP_014793309.1, WP_014793311.1, WP_014793960.1, WP_014792604.1, WP_014792583.1, WP_014793312.1, WP_014793219.1, WP_014794380.1